L-histidine degradation into L-glutamate in Catenulispora acidiphila DSM 44928

Class: Amino-acid degradation. Proteins placed by automatic annotation (unreviewed entries).

Sub-pathway: N-formimidoyl-L-glutamate from L-histidine
Step 1 of 3: histidine ammonia-lyase (EC 4.3.1.3). Genes: Caci_0254 (C7QJ65)
  L-histidine = trans-urocanate + NH4(+) [RHEA:21232]
Step 2 of 3: urocanate hydratase (EC 4.2.1.49). Genes: hutU (Caci_0253, C7QJ64)
  4-imidazolone-5-propanoate = trans-urocanate + H2O [RHEA:13101]
Step 3 of 3: imidazolonepropionase (EC 3.5.2.7). Genes: hutI (Caci_0250, C7QJ61)
  4-imidazolone-5-propanoate + H2O = N-formimidoyl-L-glutamate [RHEA:23660]
